Glyoxylate and dicarboxylate metabolism - Ixodes scapularis (black-legged tick)
KEGG pathway isc00630
Organism: Ixodes scapularis (black-legged tick) (Eukaryotes > Animals > other Arthropods > Chelicerates)
Genes are placed on KEGG's reference pathway by orthology. The organism may not use every step.
Class: Metabolism > Carbohydrate metabolism

[Glyoxylate cycle (module M00012, partly present)]
1. Acetyl-CoA + Oxaloacetate <=> Citrate. Citrate + CoA <=> Acetyl-CoA + H2O + Oxaloacetate (R00351, EC 2.3.3.1). Catalysed by citrate synthase: kdn (8035340).
2. Citrate <=> cis-Aconitate. Citrate <=> cis-Aconitate + H2O (R01325, EC 4.2.1.3). Catalysed by aconitate hydratase: mAcon1 (8037875), 8039093.
3. cis-Aconitate <=> Isocitrate. Isocitrate <=> cis-Aconitate + H2O (R01900, EC 4.2.1.3). Catalysed by aconitate hydratase: mAcon1, 8039093.
4. Isocitrate => Glyoxylate. Reaction R00479. No gene is listed for this step.
5. Acetyl-CoA + Glyoxylate => (S)-Malate. Reaction R00472 or R00473 then R10612. No gene is listed for this step.
6. (S)-Malate <=> Oxaloacetate. (S)-Malate + NAD+ <=> Oxaloacetate + NADH + H+ (R00342, EC 1.1.1.37). Catalysed by malate dehydrogenase: Mdh1 (8030281); malate dehydrogenase: Mdh2 (8028863).

[Further reactions]
  Acetyl-CoA => Acetoacetyl-CoA. 2 Acetyl-CoA <=> CoA + Acetoacetyl-CoA (R00238, EC 2.3.1.9). Catalysed by acetyl-CoA C-acetyltransferase: Acat1 (120838272).
  Propanoyl-CoA => (S)-Methylmalonyl-CoA. ATP + Propanoyl-CoA + HCO3- <=> ADP + Orthophosphate + (S)-Methylmalonyl-CoA (R01859, EC 6.4.1.3). Catalysed by propionyl-CoA carboxylase beta subunit: 8037842.
  (R)-Methylmalonyl-CoA <=> Succinyl-CoA (R00833, EC 5.4.99.2). Catalysed by methylmalonyl-CoA mutase: 115324244.
  Hydrogen peroxide => Oxygen. 2 Hydrogen peroxide <=> Oxygen + 2 H2O (R00009, EC 1.11.1.6). Catalysed by catalase: 120845321.
  Glycine => L-Serine. 5,10-Methylenetetrahydrofolate + Glycine + H2O <=> Tetrahydrofolate + L-Serine (R00945, EC 2.1.2.1). Catalysed by glycine hydroxymethyltransferase: 8051983, Shmt (8052500).
  Glycine => Ammonia. Glycine + Tetrahydrofolate + NAD+ <=> 5,10-Methylenetetrahydrofolate + Ammonia + CO2 + NADH + H+ (R01221, EC 1.4.1.27). Catalysed by glycine cleavage system P protein (glycine dehydrogenase): 8052380; dihydrolipoyl dehydrogenase: 120850418.
  L-Glutamate => L-Glutamine. ATP + L-Glutamate + Ammonia <=> ADP + Orthophosphate + L-Glutamine (R00253, EC 6.3.1.2). Catalysed by glutamine synthetase: 8051141.
  Acetate => Acetyl-CoA. ATP + Acetate + CoA <=> AMP + Diphosphate + Acetyl-CoA (R00235, EC 6.2.1.1). Catalysed by acetyl-CoA synthetase: 8026642, AcCoAS (8027875).
  N-Formylderivatives => Formate. L-Formylkynurenine + H2O <=> Formate + L-Kynurenine (R01959, EC 3.5.1.9). Catalysed by arylformamidase: 8030759.

[Compounds on the reference map, across all species]
Oxygen; CO2; Ammonia; Pyruvate; Acetyl-CoA; L-Glutamate; 2-Oxoglutarate; Hydrogen peroxide; Acetate; Oxaloacetate; Glycine; Succinate; Glyoxylate; Formate; L-Glutamine; L-Serine; Succinyl-CoA; Propanoyl-CoA; Glycerone phosphate; Butanoyl-CoA; (S)-Malate; Citrate; Glycolate; Hydroxypyruvate; 3-Phospho-D-glycerate; Oxalate; D-Glycerate; Glycolaldehyde; Isocitrate; Oxalyl-CoA; Acetoacetyl-CoA; cis-Aconitate; meso-Tartaric acid; 2-Phospho-D-glycerate; (S)-Methylmalonyl-CoA; Formyl-CoA; Crotonoyl-CoA; Pentanoyl-CoA; (R,R)-Tartaric acid; Dihydroxyfumarate; 2-Phosphoglycolate; 4-Hydroxy-2-oxoglutarate; 2-Hydroxy-3-oxopropanoate; D-Ribulose 1,5-bisphosphate; (R)-Methylmalonyl-CoA; Ethylene glycol; Mesaconate; 3-Ethylmalate; 3-Oxalomalate; 3-Propylmalate; Formyl phosphate; 2-Hydroxy-3-oxoadipate; 2-Hydroxy-3-oxosuccinate; trans-2,3-Epoxysuccinate; (R)-3-Hydroxybutanoyl-CoA; L-threo-3-Methylaspartate; L-Malyl-CoA; L-erythro-3-Methylmalyl-CoA; 2-Methylfumaryl-CoA; N-Formylderivatives; (2S)-Ethylmalonyl-CoA; (2S)-Methylsuccinyl-CoA; (2R)-Ethylmalonyl-CoA; D-Ribulose 1-phosphate

[Related pathways]
  Glycolysis / Gluconeogenesis; Citrate cycle (TCA cycle); Pentose phosphate pathway; Ascorbate and aldarate metabolism; Fatty acid degradation; Purine metabolism; Alanine, aspartate and glutamate metabolism; Glycine, serine and threonine metabolism; Pyruvate metabolism; Vitamin B6 metabolism; Nitrogen metabolism
